Acetyl-CoA biosynthesis in Francisella uliginis

Class: Metabolic intermediate biosynthesis. Proteins placed by automatic annotation (unreviewed entries).

Sub-pathway: acetyl-CoA from acetate
Step 1 of 2: acetate kinase (EC 2.7.2.1). Genes: ackA (F7310_00620, A0A1L4BQ30)
  acetate + ATP = acetyl phosphate + ADP [RHEA:11352]
Step 2 of 2: phosphate acetyltransferase (EC 2.3.1.8). Genes: F7310_00625 (A0A1L4BQ29)
  acetyl-CoA + phosphate = acetyl phosphate + CoA [RHEA:19521]
